Organism: Magnusiomyces paraingens. Proteins placed by automatic annotation (unreviewed entries).

Other members. Genes: SAPINGB_P004010 (A0A5E8BXR4)

Pathway: 7,8-dihydroneopterin triphosphate biosynthesis (cofactor biosynthesis) in Magnusiomyces paraingens.
